EMBL GEMs Bacillus aurantiacus DSM 18675: Amino acids and related molecules
Organism: Bacillus aurantiacus DSM 18675
27 reactions and 24 genes.
The model file names no subsystems; reactions are grouped by the subsystem or pathway that their identifiers have in BiGG, VMH, KEGG or MetaCyc, so a group may be only a fragment of its pathway.

reaction | equation | compartment | EC | gene rule | PMID
Acetylornithine deacetylase | N2-Acetyl-L-ornithine + H2O => Acetate + L Ornithine | cytosol | 3.5.1.14, 3.5.1.16 | WP_026689366.1 | -
N6 acetyl LL 2 6 diaminoheptanedioate amidohydrolase | H2O + N6 Acetyl LL 2 6 diaminopimelate <=> LL-2,6-Diaminoheptanedioate + Acetate | cytosol | - | WP_026690106.1 | -
Ornithine carbamoyltransferase | Carbamoyl phosphate + L Ornithine <=> L-Citrulline + H+ + Phosphate | cytosol | 2.1.3.3 | WP_026690178.1 | -
Ornithine transaminase | 2-Oxoglutarate + L Ornithine => L-Glutamate + L-Glutamate 5-semialdehyde | cytosol | 2.6.1.13 | WP_026688745.1 | -
Acetyl L L diaminopimelate aminotransferase | L-Glutamate + N Acetyl L 2 amino 6 oxopimelate => 2-Oxoglutarate + N6 Acetyl LL 2 6 diaminopimelate | cytosol | - | WP_026689592.1 | -
Histidinol phosphate transaminase | L-Glutamate + 3-(Imidazol-4-yl)-2-oxopropyl phosphate => 2-Oxoglutarate + H+ + L-Histidinol phosphate | cytosol | 2.6.1.9 | WP_026688338.1 or WP_026689493.1 | -
Ornithine transacetylase | N2-Acetyl-L-ornithine + L-Glutamate <=> N-Acetyl-L-glutamate + L Ornithine | cytosol | 2.3.1.35 | WP_035186401.1 | -
Tetrahydrodipicolinate acetyltransferase | Acetyl-CoA + H2O + 2,3,4,5-Tetrahydrodipicolinate => CoA + N Acetyl L 2 amino 6 oxopimelate | cytosol | 2.3.1.-, 2.3.1.89 | WP_026690107.1 | -
Arginase | L-Arginine + H2O => Urea + L Ornithine | cytosol | 3.5.3.1 | WP_026688743.1 | -
Dihydroxy acid dehydratase  2 3 dihydroxy 3 methylpentanoate | (R)-2,3-Dihydroxy-3-methylpentanoate => H2O + R 2 Oxo 3 methylpentanoate | cytosol | - | - | -
Isoleucine dehydrogenase | H2O + L-Isoleucine + NAD+ <=> H+ + NADH + Ammonium + R 2 Oxo 3 methylpentanoate | cytosol | 1.4.1.20, 1.4.1.9 | WP_026689339.1 | -
2 3 diketo 5 methylthiopentyl 1 phosphate enolase | 2,3-diketo-5-methylthio-1-phosphopentane <=> H+ + 2 hydroxy 3 keto 5 methylthiopentenyl 1 phosphate | cytosol | 3.1.3.77, 5.3.2.5 | WP_026691547.1 | -
2 hydroxy 3 keto 5 methylthiopentenyl 1 phosphate phophatase | H2O + 2 hydroxy 3 keto 5 methylthiopentenyl 1 phosphate => H+ + Phosphate + 1 2 dihydroxy 3 keto 5 methylthiopentene | cytosol | - | WP_026691548.1 | -
Gamma glutamyltransferase | Reduced glutathione + H2O <=> Cys-Gly + L-Glutamate | extracellular space | 3.4.19, 3.4.19.13 | WP_051314951.1 | -
Imidazole glycerol 3 phosphate synthase | L-Glutamine + 5-[(5-phospho-1-deoxyribulos-1-ylamino)methylideneamino]-1-(5-phosphoribosyl)imidazole-4-carboxamide => 5-Amino-1-(5-Phospho-D-ribosyl)imidazole-4-carboxamide + D-erythro-1-(Imidazol-4-yl)glycerol 3-phosphate + L-Glutamate + 2 H+ | cytosol | 2.4.2.-, 4.1.3.-, 4.3.2. | WP_026688340.1 | -
Imidazoleglycerol phosphate dehydratase | D-erythro-1-(Imidazol-4-yl)glycerol 3-phosphate + H+ => H2O + 3-(Imidazol-4-yl)-2-oxopropyl phosphate | cytosol | 4.2.1.19 | WP_026688337.1 | -
Imidazolonepropionase | H2O + 4-Imidazolone-5-propanoate => N-Formimidoyl-L-glutamate | cytosol | 3.5.2, 3.5.2.7 | WP_026690993.1 | -
Formimidoylglutamase | H2O + N-Formimidoyl-L-glutamate => L-Glutamate + Formamide | cytosol | 3.5.3.8 | WP_026690994.1 | -
Methylmalonate semialdehyde dehydrogenase  acylating | CoA + NAD+ + S Methylmalonate semialdehyde => CO2 + NADH + Propanoyl-CoA | cytosol | - | - | -
Phosphoribosyl AMP cyclohydrolase | H+ + H2O + 1-(5-Phosphoribosyl)-AMP => 1-(5-Phosphoribosyl)-5-[(5-phosphoribosylamino)methylideneamino]imidazole-4-carboxamide | cytosol | 3.5.4.19 | WP_026688341.1 | -
O succinylhomoserine lyase  methanethiol | O-Succinyl-L-homoserine + Methanethiol => H+ + L-Methionine + Succinate | cytosol | 4.2.99.9 | WP_026689710.1 | -
L methionine R oxide  H2O2 | Hydrogen peroxide + L-Methionine => H2O + L methionine R oxide | cytosol | - | WP_026689587.1 | -
L methionine R oxide reductase  trdrd | Reduced thioredoxin + L methionine R oxide => H2O + L-Methionine + Oxidized thioredoxin | cytosol | - | WP_026689587.1 | -
L methionine S oxide reductase  H2O2 | Hydrogen peroxide + L-Methionine => H2O + L Methionine S oxide | cytosol | - | WP_026689586.1 | -
L methionine S oxide reductase  trdrd | Reduced thioredoxin + L Methionine S oxide => H2O + L-Methionine + Oxidized thioredoxin | cytosol | 1.8.4.13, 1.8.4.14 | WP_026689586.1 | -
Tryptophanase  L cysteine | L-Cysteine + H2O => H+ + Hydrogen sulfide + Ammonium + Pyruvate | cytosol | 4.4.1.1, 4.4.1.28, 4.4.1.8 | WP_026690124.1 | -
2 keto 4 methylthiobutyrate transamination | L-Aspartate + 2-keto-4-methylthiobutyrate => L-Methionine + Oxaloacetate | cytosol | - | WP_026691552.1 | -

Genes: WP_026689366.1, WP_026690106.1, WP_026690107.1, WP_026689592.1, WP_026688743.1, WP_026691547.1, WP_026690994.1, WP_051314951.1, WP_026691548.1, WP_026688338.1, WP_026689493.1, WP_026688340.1, WP_026688337.1, WP_026689339.1, WP_026690993.1, WP_026689587.1, WP_026689586.1, WP_026690178.1, WP_026688745.1, WP_035186401.1, WP_026688341.1, WP_026689710.1, WP_026690124.1, WP_026691552.1